Isopentenyl diphosphate biosynthesis via DXP pathway in Mycolicibacterium frederiksbergense

Class: Isoprenoid biosynthesis. Proteins placed by automatic annotation (unreviewed entries).

Sub-pathway: isopentenyl diphosphate from 1-deoxy-D-xylulose 5-phosphate
Step 1 of 6: 1-deoxy-D-xylulose-5-phosphate reductoisomerase (EC 1.1.1.267). Genes: dxr (EXE63_03325, A0A6H0RXV9)
  2-C-methyl-D-erythritol 4-phosphate + NADP(+) = 1-deoxy-D-xylulose 5-phosphate + NADPH + H(+) [RHEA:13717]
Step 3 of 6: 4-(cytidine 5'-diphospho)-2-C-methyl-D-erythritol kinase (EC 2.7.1.148). Genes: ispE (EXE63_21435, A0A6H0S7M4)
  4-CDP-2-C-methyl-D-erythritol + ATP = 4-CDP-2-C-methyl-D-erythritol 2-phosphate + ADP + H(+) [RHEA:18437]
Step 4 of 6: 2-C-methyl-D-erythritol 2,4-cyclodiphosphate synthase (EC 4.6.1.12). Genes: ispF (EXE63_18515, A0A6H0S8H3)
  4-CDP-2-C-methyl-D-erythritol 2-phosphate = 2-C-methyl-D-erythritol 2,4-cyclic diphosphate + CMP [RHEA:23864]
Step 5 of 6: (E)-4-hydroxy-3-methylbut-2-enyl-diphosphate synthase (flavodoxin) (EC 1.17.7.3). Genes: ispG (EXE63_03315, A0A6H0S007)
  (2E)-4-hydroxy-3-methylbut-2-enyl diphosphate + oxidized [flavodoxin] + H2O + 2 H(+) = 2-C-methyl-D-erythritol 2,4-cyclic diphosphate + reduced [flavodoxin] [RHEA:43604]
Step 6 of 6: 4-hydroxy-3-methylbut-2-enyl diphosphate reductase (EC 1.17.7.4). Genes: ispH (EXE63_22440, A0A6H0S6V6)
  dimethylallyl diphosphate + 2 oxidized [2Fe-2S]-[ferredoxin] + H2O = (2E)-4-hydroxy-3-methylbut-2-enyl diphosphate + 2 reduced [2Fe-2S]-[ferredoxin] + 2 H(+) [RHEA:24825]
  isopentenyl diphosphate + 2 oxidized [2Fe-2S]-[ferredoxin] + H2O = (2E)-4-hydroxy-3-methylbut-2-enyl diphosphate + 2 reduced [2Fe-2S]-[ferredoxin] + 2 H(+) [RHEA:24488]
